A KEGG organism pathway
Organism: Lysinibacter sp. HNR (Prokaryotes > Bacteria > Actinomycetota > Lysinibacter)
Derived from the reference map by orthology, which does not show that the pathway is active here.
Only part of this genome's gene assignments is listed here.

Reactions:
- D-Glucose 1-phosphate => UDP-glucose. UTP + D-Glucose 1-phosphate <=> Diphosphate + UDP-glucose (R00289, EC 2.7.7.9). Catalysed by UTP--glucose-1-phosphate uridylyltransferase: galU (FrondiHNR_04260).
- D-Glucose 1-phosphate <=> D-Glucose 6-phosphate (R08639, EC 5.4.2.2). Catalysed by phosphoglucomutase: pgm (FrondiHNR_01040).
- D-Glucose => D-Glucose 6-phosphate. ATP + D-Glucose <=> ADP + D-Glucose 6-phosphate (R00299, EC 2.7.1.2). Catalysed by glucokinase: FrondiHNR_00935, FrondiHNR_03625, FrondiHNR_03695, FrondiHNR_09485.
- alpha,alpha-Trehalose => D-Glucose + beta-D-Glucose 1-phosphate. alpha,alpha-Trehalose + Orthophosphate <=> D-Glucose + beta-D-Glucose 1-phosphate (R02727, EC 2.4.1.64). Catalysed by alpha,alpha-trehalose phosphorylase: FrondiHNR_08430.
- D-Glucose 6-phosphate <=> D-Fructose 6-phosphate (R00771, EC 5.3.1.9). Catalysed by glucose-6-phosphate isomerase: FrondiHNR_06740.
- UDP-glucose + D-Glucose 6-phosphate => alpha,alpha'-Trehalose 6-phosphate. UDP-glucose + alpha-D-Glucose 6-phosphate <=> UDP + alpha,alpha'-Trehalose 6-phosphate (R02737, EC 2.4.1.15). Catalysed by trehalose 6-phosphate synthase: FrondiHNR_04345.
- Cellobiose => D-Glucose. Cellobiose + H2O <=> 2 D-Glucose (R00306, EC 3.2.1.21). Catalysed by beta-glucosidase: FrondiHNR_06390, FrondiHNR_09925; beta-glucosidase: FrondiHNR_04500.
- Cellobiose => 6-Phospho-beta-D-glucosyl-(1,4)-D-glucose. Protein N(pi)-phospho-L-histidine + Cellobiose <=> Protein histidine + 6-Phospho-beta-D-glucosyl-(1,4)-D-glucose (R11172, EC 2.7.1.205). Catalysed by cellobiose PTS system EIIB component: FrondiHNR_09705.
- Cellodextrin => Cellobiose + D-Glucose. Cellodextrin + (n-2) H2O <=> (n-2) D-Glucose + Cellobiose (R02887, EC 3.2.1.21). Catalysed by beta-glucosidase: FrondiHNR_06390, FrondiHNR_09925; beta-glucosidase: FrondiHNR_04500.
- Maltose => D-Glucose. Maltose + H2O <=> 2 D-Glucose (R00028, EC 3.2.1.20). Catalysed by alpha-glucosidase: FrondiHNR_01595, FrondiHNR_10710.
- Sucrose => D-Glucose + D-Fructose. Sucrose + H2O <=> D-Fructose + D-Glucose (R00801, EC 3.2.1.20). Catalysed by alpha-glucosidase: FrondiHNR_01595, FrondiHNR_10710.
- beta-D-Glucoside => D-Glucose. beta-D-Glucoside + H2O <=> D-Glucose + ROH (R03527, EC 3.2.1.21). Catalysed by beta-glucosidase: FrondiHNR_06390, FrondiHNR_09925; beta-glucosidase: FrondiHNR_04500.

The pathway described above: Starch and sucrose metabolism - Lysinibacter sp. HNR
KEGG pathway lyh00500
Class: Metabolism > Carbohydrate metabolism
